Target: Casp8
Organism: Rattus norvegicus (translated from human by orthology)
Identifier: Q9JHX4
Protein name: Caspase-8

Regulation collected from pathway and interaction resources:
1. Fadd activates Casp8 [ACSN, BioGRID, CA1, CancerCellMap, Cui2007, HINT, HPRD, InnateDB, IntAct, KEGG, KEGG-MEDICUS, Lit-BM-17, NetPath, SIGNOR, SPIKE, Wang; PMID 10521396, 11788820, 19935698, 20125124, 14612908, 21525013, 8681376, 8681377, 12887920, 11717445, 12107169, 12220669, 15782135, 16410793, 17047155, 17159907, 18485876, 19060883, 19524512, 20103630, 20829884, 21458669, 21785459, 22173242, 22274400, 23955153, 25043603, 25911380, 30561431, 33961781, 34591612, 38710704, 9228018, 9343261, 9774341, 17290218, 22421964, 21988832, 12702723, 12911633, 15280356, 15659383, 19176810, 20448643, 21620750, 21737329, 21737330, 22179575, 22864571, 23142077, 23972990, 24098568, 25939870, 26437781, 26972597, 27321185, 27552911, 27560715, 20203691, 21741934, 17145710]
2. Cflar inhibits Casp8 [BioGRID, CA1, Cui2007, DIP, HINT, HPRD, InnateDB, IntAct, KEGG, KEGG-MEDICUS, Lit-BM-17, NetPath, SIGNOR, SPIKE, Wang; PMID 12215447, 19710364, 9217161, 19416807, 12097160, 12887920, 15024054, 17047155, 17159907, 19343040, 24438025, 33961781, 38710704, 9228018, 9289491, 9326610, 9380701, 9208847, 22421964, 11741985, 15280356, 21737329, 21737330, 22864571, 26186194, 14585074, 9794838, 9880531, 17145710]
3. A6I127 acts on Casp8 [BioGRID, HINT, HPRD, InnateDB, IntAct, MPPI, SPIKE, Sparser, Wang; PMID 11978827, 10196099, 11717445, 12721308, 12887920, 17047155, 17159907, 17898872, 18328427, 20956295, 21625644, 21713032, 21803845, 26942442, 33961781, 9208847, 11101867, 15993755, 22421964, 16498403, 32456226, 17145710]
4. A6IYM5 activates Casp8 [ACSN, CancerCellMap, HINT, InnateDB, NetPath, SIGNOR, SPIKE, Wang; PMID 10521396, 11788820, 19935698, 20125124, 12887920, 15173123, 17047155, 19524513, 30561431, 22421964, 20203691, 21741934, 14585074, 17145710]
5. A0A0U5J7B5 activates Casp8 [HINT, InnateDB, IntAct, REACH, SPIKE, Wang; PMID 10894160, 10894161, 12198154, 16801533, 19427028, 20097879, 21459798, 21525171, 21822306, 22266862, 23678861, 27821809, 17145710]
6. A0A0G2JZE1 activates Casp8 [Cui2007, HINT, HPRD, InnateDB, IntAct, SPIKE, Wang; PMID 10894161, 17047155, 17898872, 19343040, 19427028, 20103630, 21785459, 25043603, 33961781, 12218097, 12721308, 22421964]
7. Src (Proto-oncogene tyrosine-protein kinase Src) inhibits Casp8 [PhosphoSite, REACH, RLIMS-P, SIGNOR, Sparser, iPTMnet; PMID 16619028, 19383910, 19470771, 24100030, 27109099, 27195913, 27432652, 29393970, 30501030, 31286874, 34367939]
8. Casp3 (Caspase-3) activates Casp8 [Cui2007, DIP, HINT, HPRD, InnateDB, SPIKE, Wang; PMID 18669646, 11832478, 15014070, 15254227, 17179148, 18458084, 8962078, 11437602, 9208847, 9922454]
9. Traf2 activates Casp8 [BioGRID, CancerCellMap, HINT, HPRD, InnateDB, NetPath, SPIKE, Wang; PMID 30054040, 12887920, 17047155, 11340079, 16227629, 22421964, 20203691, 21741934, 17145710]
10. Lyn (Tyrosine-protein kinase Lyn) inhibits Casp8 [PhosphoSite, REACH, SIGNOR, iPTMnet; PMID 16619028, 18086677, 18089778, 18216014, 18974049, 19851329, 27109099, 27432652]
11. Bid acts on Casp8 [HINT, HPRD, InnateDB, Macrophage; PMID 11832478, 18458084, 11085743, 12097160, 12196516, 9727491, 9727492]
12. Mapk3 (Mitogen-activated protein kinase 3) inhibits Casp8 [DOMINO, HPRD, PhosphoSite, SIGNOR, SPIKE, Wang, iPTMnet; PMID 17290218, 20937773, 24342355, 24484936, 26036637, 29233910]
13. Bcap31 inhibits Casp8 [CA1, Cui2007, HINT, HPRD, SPIKE, Wang; PMID 9334338, 15254227, 21183955, 12668660, 17145710]
14. Casp6 activates Casp8 [ACSN, HINT, HPRD, SIGNOR; PMID 11788820, 11832478, 12232792, 8962078, 11455969]
15. Tnfrsf1a activates Casp8 [InnateDB, Macrophage, NetPath, Wang; PMID 15357952, 12887920, 15725726, 8875942, 21741934]
16. Casp2 (Caspase-2) activates Casp8 [HINT, SPIKE; PMID 11832478, 8962078, 15262979, 16193064]
17. Plk3 (Serine/threonine-protein kinase PLK3) activates Casp8 [PhosphoSite, REACH, RLIMS-P, SIGNOR, Sparser; PMID 27325299, 27462786, 28405521, 31475104]
18. A6HJQ8 acts on Casp8 [CancerCellMap, HINT, HPRD, InnateDB, PhosphoPoint; PMID 10753878, 11002417, 12884866]
19. Birc2 inhibits Casp8 [HINT, NetPath, SPIKE, Wang; PMID 12887920, 22274400, 17145710]
20. F1LSX0 activates Casp8 [HINT, InnateDB, KEGG; PMID 15569669, 17283187, 19103589]
21. Gzmb (Granzyme B) activates Casp8 [HINT, InnateDB, KEGG; PMID 15569669, 17283187, 19103589]
22. Gzmbl1 activates Casp8 [HINT, InnateDB, KEGG; PMID 15569669, 17283187, 19103589]
23. A0A8I6AJ02 inhibits Casp8 [BioGRID, HPRD, Lit-BM-17, Wang; PMID 11406564, 16183855]
24. Bfar (Bifunctional apoptosis regulator) inhibits Casp8 [Cui2007, HPRD, SIGNOR, Wang; PMID 10716992, 11733517]
25. Irf1 activates Casp8 [SPIKE; PMID 14993214, 19129219]
26. Mapk1 inhibits Casp8 [Adhesome, DOMINO, HPRD, PhosphoSite, SIGNOR, SPIKE, Wang, iPTMnet; PMID 17290218, 24342355]
27. Mavs (Mitochondrial antiviral-signaling protein) activates Casp8 [InnateDB, SIGNOR; PMID 21419663, 16406812]
28. Rps6ka3 inhibits Casp8 [PhosphoSite, REACH, RLIMS-P, SIGNOR, Sparser, iPTMnet; PMID 21183680, 23936765]
29. A0A0G2K100 acts on Casp8 [HPRD, PhosphoPoint; PMID 11555640]
30. A0A8I5ZS13 activates Casp8 [InnateDB, Wang; PMID 18458084]
31. A6IIB5 acts on Casp8 [HPRD, PhosphoPoint; PMID 9575181]
32. A6IW61 acts on Casp8 [HPRD, InnateDB, PhosphoPoint, Wang; PMID 11002417]
33. A6J4J4 acts on Casp8 [SPIKE; PMID 17525332]
34. A6JJR8 inhibits Casp8 [InnateDB, PhosphoSite, SIGNOR, iPTMnet, phosphoELM; PMID 14970175]
35. Cdk1 (Cyclin-dependent kinase 1) inhibits Casp8 [ELM, PhosphoSite, SIGNOR, dbPTM, iPTMnet; PMID 20937773]
36. Cdk11b acts on Casp8 [HPRD, PhosphoPoint; PMID 9632733]
37. Chuk acts on Casp8 [HPRD, InnateDB, PhosphoPoint; PMID 11002417]
38. Cradd activates Casp8 [HPRD, Wang; PMID 11002417]
39. Fyn acts on Casp8 [Adhesome, HPRD, PhosphoPoint; PMID 10435619]
40. Hectd3 inhibits Casp8 [SIGNOR; PMID 24287696]
41. Hip1 activates Casp8 [ACSN, HPRD, SPIKE; PMID 11788820]
42. Map4k4 acts on Casp8 [HPRD, PhosphoPoint; PMID 11002417]
43. Plk1 inhibits Casp8 [PhosphoSite, SIGNOR; PMID 24484936]
44. Prkcz (Protein kinase C zeta type) acts on Casp8 [HPRD, PhosphoPoint; PMID 11016947]
45. Ptpn6 activates (majority of sources) or inhibits Casp8 [Adhesome, DEPOD, SIGNOR, Wang; PMID 18086677]
46. Stk24 (Serine/threonine-protein kinase 24) acts on Casp8 [HPRD, PhosphoPoint; PMID 12107159]
47. Signalling regulators without a cited paper, each activates Casp8: A0A8I6A2Z2, Col1a1, Dap3, Edn1, Ifng, Madd, Map3k5, Tnf, Tp53 [Wang]; A6IUG8 [Cui2007, Wang]
48. Signalling regulators without a cited paper, each inhibits Casp8: Fap [Cui2007, Wang]; Fcmr, Nfkb1, Rela [Wang]
49. Signalling regulators without a cited paper, each activates (majority of sources) or inhibits Casp8: Ptpn13 [Cui2007, Wang]
50. Tp53 (Cellular tumor antigen p53) induces transcription of Casp8 [ExTRI, GEREDB, NTNU.Curated, RegNetwork, TRED, DoRothEA confidence D; PMID 11526513, 12748179, 17290218, 17637740, 20393600, 22153863]
51. Foxo1 (Forkhead box protein O1) induces transcription of Casp8 [GEREDB, TFactS; PMID 15565601, 15632117, 19050291, 20200974]
52. Irf1 induces transcription of Casp8 [ExTRI, HTRI, HTRIdb, JASPAR, NTNU.Curated, DoRothEA confidence C; PMID 14993214, 17036321, 22427665, 23255602]
53. Jun (Transcription factor Jun) induces transcription of Casp8 [ExTRI, NTNU.Curated; PMID 17922191, 18196534]
54. Myc (Myc proto-oncogene protein) represses transcription of Casp8 [DoRothEA-A, GEREDB, HTRI, HTRIdb, RegNetwork, TRED, DoRothEA confidence A; PMID 12695333, 15367674]
55. A6JNM5 represses transcription of Casp8 [TRRUST, DoRothEA confidence D; PMID 20398055]
56. Cebpd (CCAAT/enhancer-binding protein delta) induces transcription of Casp8 [TRRUST, DoRothEA confidence D; PMID 24810056]
57. Creb1 (Cyclic AMP-responsive element-binding protein 1) induces transcription of Casp8 [TRRUST, DoRothEA confidence D; PMID 18342014]
58. Foxp3 regulates transcription of Casp8 [HTRIdb; PMID 20554955]
59. Irf2 induces transcription of Casp8 [ExTRI, HTRI, HTRIdb, ReMap, DoRothEA confidence B; PMID 17036321]
60. Runx3 induces transcription of Casp8 [ARACNe-GTEx, JASPAR, TRRUST, DoRothEA confidence A; PMID 15930301]
61. Smad7 induces transcription of Casp8 [ExTRI, NTNU.Curated; PMID 23255602]
62. Transcription factors without a cited paper, each induces transcription of Casp8: Ets1 [PAZAR, RegNetwork, TFactS, TRED, TRRD, DoRothEA confidence A]
63. Polyubiquitination at Lys231 by Hectd3 [SIGNOR; PMID 24287696]
64. Phosphorylation at Thr265 by Rps6ka3 [PhosphoSite, REACH, RLIMS-P, SIGNOR, Sparser; PMID 21183680, 23936765]
65. Phosphorylation at Thr275 by Plk3 [PhosphoSite, REACH, RLIMS-P, SIGNOR, Sparser; PMID 27325299, 27462786]
66. Phosphorylation at Ser349 by A6JJR8 [KEA, PhosphoSite, SIGNOR, phosphoELM; PMID 14970175]; Mapk14 [SIGNOR; PMID 14970175]
67. Phosphorylation at Ser389 by Cdk1 [PhosphoSite, SIGNOR, dbPTM; PMID 20937773]; Mapk3 [PhosphoSite, SIGNOR; PMID 24342355]; Mapk1 [PhosphoSite, SIGNOR; PMID 24342355]; Ccnb1 [RLIMS-P, SIGNOR; PMID 20937773]
68. Dephosphorylation at Tyr451 by Ptpn6 [SIGNOR; PMID 18086677]; Ptpn6 [SIGNOR; PMID 18086677]
69. Phosphorylation at Tyr451 by Lyn [SIGNOR; PMID 18086677]
70. Binding partners, no direction known: A0A0G2JTJ9 [HPRD, SPIKE; PMID 16169070, 16713569]; A0A8I6AL23 [HINT, NetPath; PMID 19060883, 28574503, 20448643]; A0A8I6ANV8 [HPRD, SPIKE; PMID 17290218]; A6IYN0 [BioGRID, HPRD; PMID 25457551, 9560245]; A6IYN0 [KEGG]; A6J943 [HINT, HPRD, InnateDB; PMID 11965497, 12527898]; Arc [KEGG]; Casp8 [BioGRID, HINT, HPRD, InnateDB, IntAct, Lit-BM-17, NetPath; PMID 10964557, 10508784, 10508785, 11717445, 11832478, 16970398, 17170703, 17290218, 20580860, 25079698, 26003730, 27746017, 31927936, 38710704, 8681376, 8962078, 9774341, 16169070, 12887920, 19524512, 20448643, 21741934]; Chd3 [HPRD, SPIKE; PMID 16169070]; Eda2r [HPRD, SPIKE; PMID 15280356, 17145710]; Faf1 [HPRD, Wang; PMID 12702723]; Faslg [HINT, IntAct, SPIKE, Wang; PMID 12198154, 12887920, 16498403, 24025841, 17145710]; Ilk [Adhesome, HPRD, InnateDB; PMID 16936772]; Pycard [InnateDB, KEGG; PMID 24803432]; Traf6 [BioGRID, HINT, InnateDB, Lit-BM-17, SPIKE, Wang; PMID 35615533, 16436380, 16920630, 30979779, 27810922]